One subsystem of EMBL GEMs Formosa haliotis LMG 28520, a genome-scale metabolic model of Formosa haliotis LMG 28520: 4 reactions and 3 genes.
The model file names no subsystems; reactions are grouped by the subsystem or pathway that their identifiers have in BiGG, VMH, KEGG or MetaCyc, so a group may be only a fragment of its pathway.

1. Aldehyde dehydrogenase  propanal  NAD
   H2O + NAD+ + Propanal -> 2 H+ + NADH + Propionate (n-C3:0)  (cytosol)
   Genes: WP_066223523.1

2. FORAMD, EC 3.5.1.49
   H2O + Formamide -> Formate + Ammonium  (cytosol)

3. Alpha N arabinofuranosidase
   3 H2O + Alpha L Arabinan -> 3 L-Arabinose  (extracellular space)
   Genes: WP_066220235.1

4. B phosphoglucomutase, EC 5.4.2.6
   Beta D glucose 6 phosphate <-> Beta D Glucose 1 phosphate  (cytosol)
   Genes: WP_066221773.1

Genes: WP_066223523.1, WP_066220235.1, WP_066221773.1

Subsystem: Carbohydrates and related molecules